Cell cycle organisation > mitosis and meiosis > meiotic recombination > meiotic crossover > class II interference-insensitive crossover pathway > MUS81-independent pathway > endonuclease (FAN1)
Acer truncatum, MapMan bin assignment (PLAZA 5.0)

Identifier: 13.3.5.5.2.2.1
Parent bin: Cell cycle organisation > mitosis and meiosis > meiotic recombination > meiotic crossover > class II interference-insensitive crossover pathway > MUS81-independent pathway

Genes assigned to this bin (1):
- Atru.BG.162.p
